L-methionine salvage from L-homocysteine in Pylaiella littoralis
Subsystem of phaeogem Pylaiella littoralis, a genome-scale metabolic model of Pylaiella littoralis. It holds 3 reactions and 6 genes.

reaction | equation | compartment | EC | gene rule | PMID
2.1.1.5-RXN: Trimethylaminoacetate:L-homosysteine S-methyltransferase | L-homocysteine + glycine betaine → L-methionine + N,N-dimethylglycine | cytosol | - | P_littoralis_Contig49_153_1 | -
HOMOCYSMETB12-RXN: 5-Methyltetrahydrofolate:L-homocysteine S-methyltransferase | a 5-methyltetrahydrofolate + L-homocysteine → L-methionine + a tetrahydrofolate | cytosol | - | (P_littoralis_Contig146_82_2) or (P_littoralis_Contig69_12_1) | -
MMUM-RXN: Homocysteine Methyltransferase | S-methyl-L-methionine + L-homocysteine → 2 L-methionine + H+ | cytosol | - | (P_littoralis_Contig50_175_2) or (P_littoralis_Contig49_153_1) or (P_littoralis_Contig734_8_1) or (P_littoralis_Contig111_25_1) or (P_littoralis_Contig111_25_1 and P_littoralis_Contig734_8_1) | -

Genes: P_littoralis_Contig49_153_1, P_littoralis_Contig146_82_2, P_littoralis_Contig69_12_1, P_littoralis_Contig50_175_2, P_littoralis_Contig734_8_1, P_littoralis_Contig111_25_1